Chloroalkane and chloroalkene degradation in unclassified Anaeroplasmataceae (metagenomic species pangenome msp_1389)
Subsystem of Gut microbiome atlas model msp_1389, a genome-scale metabolic model of unclassified Anaeroplasmataceae (metagenomic species pangenome msp_1389). It holds 3 reactions.
The model file names no subsystems; reactions are grouped by the subsystem or pathway that their identifiers have in BiGG, VMH, KEGG or MetaCyc, so a group may be only a fragment of its pathway.

1. rxn06926, EC 1.18.6.1
   H2O + ATP + H+ + Ethyne + Reducedferredoxin <-> ADP + Phosphate + Ethylene + Oxidizedferredoxin  (cytosol)

2. trans-3-Chloro-2-propene-1-ol:NAD+ oxidoreductase (rxn14054), EC 1.1.1.1
   NAD + trans-3-Chloro-2-propene-1-ol <-> NADH + H+ + 3-Chloroallyl aldehyde  (cytosol)

3. cis-3-Chloro-2-propene-1-ol:NAD+ oxidoreductase (rxn14089), EC 1.1.1.1
   NAD + cis-3-Chloro-2-propene-1-ol <-> NADH + H+ + cis-3-Chloroallyl aldehyde  (cytosol)